Base excision repair - Pseudothermotoga lettingae
KEGG pathway tle03410
Organism: Pseudothermotoga lettingae (Prokaryotes > Bacteria > Thermotogota > Pseudothermotoga)
The steps and any description are KEGG's general ones. This genome's genes are matched to them by orthology.
Class: Genetic Information Processing > Replication and repair

Base excision repair (BER) is the predominant DNA damage repair pathway for the processing of small base lesions, derived from oxidation and alkylation damages. BER is normally defined as DNA repair initiated by lesion-specific DNA glycosylases and completed by either of the two sub-pathways: short-patch BER where only one nucleotide is replaced and long-patch BER where 2-13 nucleotides are replaced. Each sub-pathway of BER relies on the formation of protein complexes that assemble at the site of the DNA lesion and facilitate repair in a coordinated fashion. This process of complex formation appears to provide an increase in specificity and efficiency to the BER pathway, thereby facilitating the maintenance of genome integrity by preventing the accumulation of highly toxic repair intermediates.

## Genes
- Tlet_1508: endonuclease III [K10773; EC 3.2.2.-, 4.2.99.18]
- Tlet_1080: phage SPO1 DNA polymerase-related protein [K21929; EC 3.2.2.27]
- Tlet_1789: apurinic endonuclease Apn1 [K01151; EC 3.1.21.2]
- Tlet_0156: DNA polymerase I [K02335; EC 2.7.7.7]
- Tlet_0371: single-stranded-DNA-specific exonuclease RecJ [K07462; EC 3.1.-.-]
- Tlet_0709: DNA ligase, NAD-dependent [K01972; EC 6.5.1.2]
